Fatty acid biosynthesis in Methylibium petroleiphilum PM1

Class: Lipid metabolism. Proteins placed by automatic annotation (unreviewed entries).

Member: enoyl-[acyl-carrier-protein] reductase (NADH) (EC 1.3.1.9). Genes: Mpe_A1924 (A2SH43)
  a 2,3-saturated acyl-[ACP] + NAD(+) = a (2E)-enoyl-[ACP] + NADH + H(+) [RHEA:10240]
Member: beta-ketoacyl-[acyl-carrier-protein] synthase III (EC 2.3.1.180). Genes: fabH (Mpe_A0636, A2SDF9)
  malonyl-[ACP] + acetyl-CoA + H(+) = 3-oxobutanoyl-[ACP] + CO2 + CoA [RHEA:12080]
Member: 3-oxoacyl-[acyl-carrier-protein] reductase (EC 1.1.1.100). Genes: Mpe_A0638 (A2SDG1)
  a (3R)-hydroxyacyl-[ACP] + NADP(+) = a 3-oxoacyl-[ACP] + NADPH + H(+) [RHEA:17397]
Member: beta-ketoacyl-[acyl-carrier-protein] synthase I (EC 2.3.1.41); beta-ketoacyl-[acyl-carrier-protein] synthase II (EC 2.3.1.179). Genes: Mpe_A0640 (A2SDG3)
  a fatty acyl-[ACP] + malonyl-[ACP] + H(+) = a 3-oxoacyl-[ACP] + holo-[ACP] + CO2 [RHEA:22836]
  (9Z)-hexadecenoyl-[ACP] + malonyl-[ACP] + H(+) = 3-oxo-(11Z)-octadecenoyl-[ACP] + holo-[ACP] + CO2 [RHEA:55040]
Other members. Genes: Mpe_A3206 (A2SKS0)
